# HJV
Organism: Macaca mulatta

Receptors in cell-cell communication lists:
HFE: listed by ConnectomeDB2025; inferred from the human pair; PMID 22728873